Organism: Secundilactobacillus kimchicus JCM 15530. Proteins placed by automatic annotation (unreviewed entries).

Sub-pathway: L-serine from 3-phospho-D-glycerate
Step 1 of 3: phosphoglycerate dehydrogenase (EC 1.1.1.95); 2-oxoglutarate reductase (EC 1.1.1.399). Genes: FC96_GL002380 (A0A0R1HMN9), FC96_GL002358 (A0A0R1HT14)
  (2R)-3-phosphoglycerate + NAD(+) = 3-phosphooxypyruvate + NADH + H(+) [RHEA:12641]
  (R)-2-hydroxyglutarate + NAD(+) = 2-oxoglutarate + NADH + H(+) [RHEA:49612]
Step 2 of 3: phosphoserine transaminase (EC 2.6.1.52). Genes: serC (FC96_GL002381, A0A0R1HPY2)
  O-phospho-L-serine + 2-oxoglutarate = 3-phosphooxypyruvate + L-glutamate [RHEA:14329]
  4-(phosphooxy)-L-threonine + 2-oxoglutarate = (R)-3-hydroxy-2-oxo-4-phosphooxybutanoate + L-glutamate [RHEA:16573]

Pathway: L-serine biosynthesis (amino-acid biosynthesis) in Secundilactobacillus kimchicus JCM 15530.
